Protoheme biosynthesis in Metschnikowia aff. pulcherrima

Class: Porphyrin-containing compound metabolism. Proteins placed by automatic annotation (unreviewed entries).

Sub-pathway: protoheme from protoporphyrin-IX
Step 1 of 1: protoporphyrin ferrochelatase (EC 4.98.1.1). Genes: MPUL0D00920 (METSCH_D00920, A0A4P6XNH3)
  heme b + 2 H(+) = protoporphyrin IX + Fe(2+) [RHEA:22584]
